Valine, leucine and isoleucine degradation in Albidovulum xiamenense CGMCC 1 10789
Subsystem of EMBL GEMs Albidovulum xiamenense CGMCC 1 10789, a genome-scale metabolic model of Albidovulum xiamenense CGMCC 1 10789. It holds 3 reactions and 1 gene.
The model file names no subsystems; reactions are grouped by the subsystem or pathway that their identifiers have in BiGG, VMH, KEGG or MetaCyc, so a group may be only a fragment of its pathway.

1. 2 Methylprop 2 enoyl CoA  2 Methylbut 2 enoyl CoA (ECOAH9ir), EC 4.2.1.17
   H2O + Trans-2-Methylbut-2-enoyl-CoA <-> (S)-3-Hydroxy-2-methylbutyryl-CoA  (cytosol)

2. 3 hydroxyacyl CoA dehydrogenase  2 Methylacetoacetyl CoA (HACD9), EC 1.1.1.35
   NAD+ + (S)-3-Hydroxy-2-methylbutyryl-CoA <-> H+ + NADH + 2-Methyl-3-acetoacetyl-CoA  (cytosol)

3. 2-Methylacetyl-CoA thiolase (MACCOAT), EC 2.3.1.9
   CoA + 2-Methyl-3-acetoacetyl-CoA -> Acetyl-CoA + Propanoyl-CoA  (cytosol)
   Genes: WP_092497510.1